Citrate cycle (TCA cycle) in unclassified Muribaculaceae (metagenomic species pangenome msp_1692)
Subsystem of Gut microbiome atlas model msp_1692, a genome-scale metabolic model of unclassified Muribaculaceae (metagenomic species pangenome msp_1692). It holds 5 reactions.
The model file names no subsystems; reactions are grouped by the subsystem or pathway that their identifiers have in BiGG, VMH, KEGG or MetaCyc, so a group may be only a fragment of its pathway.

reaction | equation | compartment | EC | gene rule | PMID
rxn00248: (S)-malate:NAD+ oxidoreductase | NAD + L-Malate ⇌ NADH + Oxaloacetate + H+ | cytosol | 1.1.1.37 | - | -
rxn00250: Pyruvate:carbon-dioxide ligase (ADP-forming) | ATP + Pyruvate + H2CO3 ⇌ ADP + Phosphate + Oxaloacetate + H+ | cytosol | 6.4.1.1 | - | -
rxn00799: (S)-Malate hydro-lyase | L-Malate ⇌ H2O + Fumarate | cytosol | 4.2.1.2 | - | -
rxn06109: Succinate:ubiquinone oxidoreductase | Succinate + Q ⇌ Fumarate + QH2 | cytosol | 1.3.5.1 | - | -
rxn14048: 2-oxoglutarate:ferredoxin oxidoreductase (decarboxylating) | CoA + 2-Oxoglutarate + 2 Oxidizedferredoxin → CO2 + 2 H+ + Succinyl-CoA + 2 Reducedferredoxin | cytosol | 1.2.7.3 | - | -